Thiamine metabolism - Enterobacter bugandensis
KEGG pathway ebg00730
Organism: Enterobacter bugandensis (Prokaryotes > Bacteria > Enterobacteria > Enterobacter)
Genes are placed on KEGG's reference pathway by orthology. The organism may not use every step.
Class: Metabolism > Metabolism of cofactors and vitamins

[Thiamine biosynthesis, prokaryotes, AIR (+ DXP/tyrosine) => TMP/TPP (module M00127, complete in this genome)]
Step 1: Sulfur-carrier protein => Adenylyl-[sulfur-carrier protein]. Sulfur-carrier protein + ATP <=> Adenylyl-[sulfur-carrier protein] + Diphosphate (R07459, EC 2.7.7.73). Catalysed by sulfur carrier protein ThiS adenylyltransferase: FAI37_05495.
Step 2: Adenylyl-[sulfur-carrier protein] => Thiocarboxy-[sulfur-carrier protein]. [Enzyme]-S-sulfanylcysteine + Adenylyl-[sulfur-carrier protein] + Reduced acceptor <=> AMP + Thiocarboxy-[sulfur-carrier protein] + [Enzyme]-cysteine + Acceptor (R07461, EC 2.8.1.4). Catalysed by tRNA uracil 4-sulfurtransferase: thiI (FAI37_01630).
Step 3: New starting compound: L-Tyrosine => Iminoglycine. L-Tyrosine + S-Adenosyl-L-methionine + Reduced acceptor <=> Iminoglycine + 4-Cresol + 5'-Deoxyadenosine + L-Methionine + Acceptor (R10246, EC 4.1.99.19). Catalysed by 2-iminoacetate synthase: thiH (FAI37_05510).
Step 4: 1-Deoxy-D-xylulose 5-phosphate + Iminoglycine + Thiocarboxy-[sulfur-carrier protein] => 2-[(2R,5Z)-2-Carboxy-4-methylthiazol-5(2H)-ylidene]ethyl phosphate. 1-Deoxy-D-xylulose 5-phosphate + Iminoglycine + Thiocarboxy-[sulfur-carrier protein] <=> 2-[(2R,5Z)-2-Carboxy-4-methylthiazol-5(2H)-ylidene]ethyl phosphate + Sulfur-carrier protein + 2 H2O (R10247, EC 2.8.1.10). Catalysed by thiazole synthase: FAI37_05505.
Step 5: 2-[(2R,5Z)-2-Carboxy-4-methylthiazol-5(2H)-ylidene]ethyl phosphate => 2-(2-Carboxy-4-methylthiazol-5-yl)ethyl phosphate. Reaction R09977. No gene is listed for this step.
Step 6: New starting compound: Aminoimidazole ribotide => 4-Amino-2-methyl-5-(phosphooxymethyl)pyrimidine. Aminoimidazole ribotide + S-Adenosyl-L-methionine <=> 4-Amino-2-methyl-5-(phosphooxymethyl)pyrimidine + 5'-Deoxyadenosine + L-Methionine + Formate + CO (R03472, EC 4.1.99.17). Catalysed by phosphomethylpyrimidine synthase: thiC (FAI37_05485).
Step 7: 4-Amino-2-methyl-5-(phosphooxymethyl)pyrimidine => 4-Amino-5-hydroxymethyl-2-methylpyrimidine diphosphate. ATP + 4-Amino-2-methyl-5-(phosphooxymethyl)pyrimidine <=> ADP + 4-Amino-5-hydroxymethyl-2-methylpyrimidine diphosphate (R04509, EC 2.7.4.7). Catalysed by hydroxymethylpyrimidine/phosphomethylpyrimidine kinase: thiD (FAI37_14285).
Step 8: 4-Amino-5-hydroxymethyl-2-methylpyrimidine diphosphate + 2-(2-Carboxy-4-methylthiazol-5-yl)ethyl phosphate => Thiamin monophosphate. 4-Amino-5-hydroxymethyl-2-methylpyrimidine diphosphate + 2-(2-Carboxy-4-methylthiazol-5-yl)ethyl phosphate <=> Thiamin monophosphate + Diphosphate + CO2 (R10712, EC 2.5.1.3). Catalysed by thiamine-phosphate pyrophosphorylase: thiE (FAI37_05490).
Step 9: Thiamin monophosphate => Thiamin diphosphate. ATP + Thiamin monophosphate <=> ADP + Thiamin diphosphate (R00617, EC 2.7.4.16). Catalysed by thiamine-monophosphate kinase: thiL (FAI37_01655).

[Thiamine salvage pathway, HMP/HET => TMP (module M00899, complete in this genome)]
Step 1: 5-(2-Hydroxyethyl)-4-methylthiazole => 4-Methyl-5-(2-phosphooxyethyl)thiazole. ATP + 5-(2-Hydroxyethyl)-4-methylthiazole <=> ADP + 4-Methyl-5-(2-phosphooxyethyl)thiazole (R04448, EC 2.7.1.50). Catalysed by hydroxyethylthiazole kinase: thiM (FAI37_14280).
Step 2: New starting compound: 4-Amino-5-hydroxymethyl-2-methylpyrimidine => 4-Amino-2-methyl-5-(phosphooxymethyl)pyrimidine. ATP + 4-Amino-5-hydroxymethyl-2-methylpyrimidine <=> ADP + 4-Amino-2-methyl-5-(phosphooxymethyl)pyrimidine (R03471, EC 2.7.1.49). Catalysed by hydroxymethylpyrimidine/phosphomethylpyrimidine kinase: thiD.
Step 3: 4-Amino-2-methyl-5-(phosphooxymethyl)pyrimidine => 4-Amino-5-hydroxymethyl-2-methylpyrimidine diphosphate. Reaction R04509 (thiD), as in step 7 of module M00127.
Step 4: 4-Amino-5-hydroxymethyl-2-methylpyrimidine diphosphate + 4-Methyl-5-(2-phosphooxyethyl)thiazole => Thiamin monophosphate. 4-Amino-5-hydroxymethyl-2-methylpyrimidine diphosphate + 4-Methyl-5-(2-phosphooxyethyl)thiazole <=> Diphosphate + Thiamin monophosphate (R03223, EC 2.5.1.3). Catalysed by thiamine-phosphate pyrophosphorylase: thiE.

[Further reactions]
* Thiamin monophosphate => Thiamine. Thiamin monophosphate + H2O <=> Thiamine + Orthophosphate (R02135, EC 3.1.3.100). Catalysed by ribosome biogenesis GTPase / thiamine phosphate phosphatase: rsgA (FAI37_04580).
* Thiamin diphosphate => Thiamin monophosphate. Thiamin diphosphate + H2O <=> Thiamin monophosphate + Orthophosphate (R00615, EC 3.6.1.-). Catalysed by ribosome biogenesis GTPase / thiamine phosphate phosphatase: rsgA.
* Thiamin diphosphate => Thiamin triphosphate. Thiamin diphosphate + ADP <=> Thiamin triphosphate + AMP (R11319, EC 2.7.4.3). Catalysed by adenylate kinase: FAI37_01290.
* Thiamine => Thiamin monophosphate. ATP + Thiamine <=> ADP + Thiamin monophosphate (R02134, EC 2.7.1.89). Catalysed by thiamine kinase: thiK (FAI37_20945).
* D-Glyceraldehyde 3-phosphate + Pyruvate => 1-Deoxy-D-xylulose 5-phosphate. Pyruvate + D-Glyceraldehyde 3-phosphate <=> 1-Deoxy-D-xylulose 5-phosphate + CO2 (R05636, EC 2.2.1.7). Catalysed by 1-deoxy-D-xylulose-5-phosphate synthase: FAI37_01645.
* [Enzyme]-cysteine + L-Cysteine => [Enzyme]-S-sulfanylcysteine. [Enzyme]-cysteine + L-Cysteine <=> [Enzyme]-S-sulfanylcysteine + L-Alanine (R07460, EC 2.8.1.7). Catalysed by cysteine desulfurase: FAI37_12505.

[Modules complete in this genome]
* Thiamine biosynthesis, prokaryotes, AIR (+ DXP/tyrosine) => TMP/TPP (M00127)
* Thiamine salvage pathway, HMP/HET => TMP (M00899)
